L-arginine biosynthesis in Sulfitobacter alexandrii

Class: Amino-acid biosynthesis. Proteins placed by automatic annotation (unreviewed entries).

Sub-pathway: N(2)-acetyl-L-ornithine from L-glutamate
Step 1 of 4: amino-acid N-acetyltransferase (EC 2.3.1.1); glutamate N-acetyltransferase (EC 2.3.1.35). Genes: argJ (BOO69_18370, A0A1J0WLB6)
  L-glutamate + acetyl-CoA = N-acetyl-L-glutamate + CoA + H(+) [RHEA:24292]
  N(2)-acetyl-L-ornithine + L-glutamate = N-acetyl-L-glutamate + L-ornithine [RHEA:15349]
Step 2 of 4: acetylglutamate kinase (EC 2.7.2.8). Genes: argB (BOO69_02190, A0A1J0WDH2)
  N-acetyl-L-glutamate + ATP = N-acetyl-L-glutamyl 5-phosphate + ADP [RHEA:14629]
Step 3 of 4: N-acetyl-gamma-glutamyl-phosphate reductase (EC 1.2.1.38). Genes: argC (BOO69_06835, A0A1J0WFS0)
  N-acetyl-L-glutamate 5-semialdehyde + phosphate + NADP(+) = N-acetyl-L-glutamyl 5-phosphate + NADPH + H(+) [RHEA:21588]
Step 4 of 4: acetylornithine transaminase (EC 2.6.1.11). Genes: argD (BOO69_03625, A0A1J0WEJ9)
  N(2)-acetyl-L-ornithine + 2-oxoglutarate = N-acetyl-L-glutamate 5-semialdehyde + L-glutamate [RHEA:18049]

Sub-pathway: carbamoyl phosphate from bicarbonate
Step 1 of 1: carbamoyl-phosphate synthase (glutamine-hydrolyzing) (EC 6.3.5.5). Genes: carA (BOO69_06060, A0A1J0WFX3)
  hydrogencarbonate + L-glutamine + 2 ATP + H2O = carbamoyl phosphate + L-glutamate + 2 ADP + phosphate + 2 H(+) [RHEA:18633]
  L-glutamine + H2O = L-glutamate + NH4(+) [RHEA:15889]
Step 1 of 1: carbamoyl-phosphate synthase (glutamine-hydrolyzing) (EC 6.3.5.5); carbamoyl-phosphate synthase (ammonia) (EC 6.3.4.16). Genes: carB (BOO69_04170, A0A1J0WEG4)
  hydrogencarbonate + L-glutamine + 2 ATP + H2O = carbamoyl phosphate + L-glutamate + 2 ADP + phosphate + 2 H(+) [RHEA:18633]
  hydrogencarbonate + NH4(+) + 2 ATP = carbamoyl phosphate + 2 ADP + phosphate + 2 H(+) [RHEA:18029]

Sub-pathway: L-arginine from L-ornithine and carbamoyl phosphate
Step 2 of 3: argininosuccinate synthase (EC 6.3.4.5). Genes: argG (BOO69_18215, A0A1J0WLD8)
  L-citrulline + L-aspartate + ATP = 2-(N(omega)-L-arginino)succinate + AMP + diphosphate + H(+) [RHEA:10932]
Step 3 of 3: argininosuccinate lyase (EC 4.3.2.1). Genes: argH (BOO69_13840, A0A1J0WJ87)
  2-(N(omega)-L-arginino)succinate = fumarate + L-arginine [RHEA:24020]
